Organism: Sphingobacterium lactis DSM 22361, genome GCF_011046555.1 (Bacteroidota); 1 of 11 orthologous groups of one pathway present.

- EccA, AAA family ATPase, includes type VII secretion system ATPase EccA (COG1223): G6N79_RS13750 (WP_103905182.1, 238 aa)
Not found in this genome: EccB (COG6049), EccC (COG6062), EccE (COG6050), EspE (COG6052), EspF (COG6053), EspG (COG6054), EspH (COG6055), EspJ (COG6056), EspK (COG6057), EssA (COG6051)

Pathway or system: Type VII secretion system.
